MapMan bin: Multi-process regulation > RAM (Regulation of Ace2 and Morphogenesis) signalling > protein kinase component (SIK1)
Species: Brassica rapa
Database: MapMan bin assignment (PLAZA 5.0)
Identifier: 27.12.3
Parent bin: Multi-process regulation > RAM (Regulation of Ace2 and Morphogenesis) signalling

Genes assigned to this bin (2):
- BraA07t31143Z
- BraA02t06633Z
